Cholesterol metabolism in Oryctolagus cuniculus

Class: Steroid metabolism. Proteins placed by automatic annotation (unreviewed entries).

Member: glucosylceramidase (EC 3.2.1.45); galactosylceramidase (EC 3.2.1.46). Genes: GBA1 (G1SD48)
  a beta-D-glucosyl-(1<->1')-N-acylsphing-4-enine + H2O = an N-acylsphing-4-enine + D-glucose [RHEA:13269]
  a beta-D-glucosyl-(1<->1')-N-acylsphing-4-enine + cholesterol = cholesteryl 3-beta-D-glucoside + an N-acylsphing-4-enine [RHEA:58264]
  a beta-D-galactosyl-(1<->1')-N-acylsphing-4-enine + cholesterol = cholesteryl 3-beta-D-galactoside + an N-acylsphing-4-enine [RHEA:70235]
  beta-D-glucosyl-N-(9Z-octadecenoyl)-sphing-4E-enine + cholesterol = N-(9Z-octadecenoyl)-sphing-4-enine + cholesteryl 3-beta-D-glucoside [RHEA:58324]
  1-(beta-D-galactosyl)-N-dodecanoylsphing-4-enine + cholesterol = cholesteryl 3-beta-D-galactoside + N-dodecanoylsphing-4-enine [RHEA:70255]
  a beta-D-galactosyl-(1<->1')-N-acylsphing-4-enine + H2O = D-galactose + an N-acylsphing-4-enine [RHEA:14297]
  cholesteryl 3-beta-D-glucoside + H2O = cholesterol + D-glucose [RHEA:11956]
  beta-D-glucosyl-N-octanoylsphing-4E-enine + cholesterol = N-octanoylsphing-4-enine + cholesteryl 3-beta-D-glucoside [RHEA:70303]
  beta-D-glucosyl-(1<->1')-N-(15Z-tetracosenoyl)-sphing-4-enine + cholesterol = N-(15Z-tetracosenoyl)-sphing-4-enine + cholesteryl 3-beta-D-glucoside [RHEA:70315]
  beta-D-glucosyl-N-dodecanoylsphing-4-enine + cholesterol = N-dodecanoylsphing-4-enine + cholesteryl 3-beta-D-glucoside [RHEA:70307]
  beta-D-xylosyl-(1<->1')-N-(9Z-octadecenoyl)-sphing-4-enine + cholesterol = cholesteryl 3-beta-D-xyloside + N-(9Z-octadecenoyl)-sphing-4-enine [RHEA:70251]
  a beta-D-xylosyl-(1<->1')-N-acylsphing-4-enine + cholesterol = cholesteryl 3-beta-D-xyloside + an N-acylsphing-4-enine [RHEA:70239]
  beta-D-glucosyl-(1<->1)-N-octadecanoylsphing-4-enine + cholesterol = cholesteryl 3-beta-D-glucoside + N-octadecanoylsphing-4-enine [RHEA:70311]
Member: cholesterol monooxygenase (side-chain-cleaving) (EC 1.14.15.6). Genes: CYP11A1 (A0A5F9CXF7)
  2 reduced [adrenodoxin] + cholesterol + O2 + 2 H(+) = (22R)-hydroxycholesterol + 2 oxidized [adrenodoxin] + H2O [RHEA:34335]
  (20R,22R)-20,22-dihydroxycholesterol + 2 reduced [adrenodoxin] + O2 + 2 H(+) = 4-methylpentanal + pregnenolone + 2 oxidized [adrenodoxin] + 2 H2O [RHEA:34343]
  6 reduced [adrenodoxin] + cholesterol + 3 O2 + 6 H(+) = 4-methylpentanal + pregnenolone + 6 oxidized [adrenodoxin] + 4 H2O [RHEA:35739]
  (22R)-hydroxycholesterol + 2 reduced [adrenodoxin] + O2 + 2 H(+) = (20R,22R)-20,22-dihydroxycholesterol + 2 oxidized [adrenodoxin] + H2O [RHEA:34339]
Member: cholesterol monooxygenase (side-chain-cleaving) (EC 1.14.15.6). Genes: CYP11A1 (G1U3L3)
  6 reduced [adrenodoxin] + cholesterol + 3 O2 + 6 H(+) = 4-methylpentanal + pregnenolone + 6 oxidized [adrenodoxin] + 4 H2O [RHEA:35739]
  2 reduced [adrenodoxin] + cholesterol + O2 + 2 H(+) = (22R)-hydroxycholesterol + 2 oxidized [adrenodoxin] + H2O [RHEA:34335]
  (22R)-hydroxycholesterol + 2 reduced [adrenodoxin] + O2 + 2 H(+) = (20R,22R)-20,22-dihydroxycholesterol + 2 oxidized [adrenodoxin] + H2O [RHEA:34339]
  (20R,22R)-20,22-dihydroxycholesterol + 2 reduced [adrenodoxin] + O2 + 2 H(+) = 4-methylpentanal + pregnenolone + 2 oxidized [adrenodoxin] + 2 H2O [RHEA:34343]
Member: cholesterol monooxygenase (side-chain-cleaving) (EC 1.14.15.6). Genes: CYP11A1 (A0A5F9D7Z4)
  6 reduced [adrenodoxin] + cholesterol + 3 O2 + 6 H(+) = 4-methylpentanal + pregnenolone + 6 oxidized [adrenodoxin] + 4 H2O [RHEA:35739]
  (22R)-hydroxycholesterol + 2 reduced [adrenodoxin] + O2 + 2 H(+) = (20R,22R)-20,22-dihydroxycholesterol + 2 oxidized [adrenodoxin] + H2O [RHEA:34339]
  (20R,22R)-20,22-dihydroxycholesterol + 2 reduced [adrenodoxin] + O2 + 2 H(+) = 4-methylpentanal + pregnenolone + 2 oxidized [adrenodoxin] + 2 H2O [RHEA:34343]
  2 reduced [adrenodoxin] + cholesterol + O2 + 2 H(+) = (22R)-hydroxycholesterol + 2 oxidized [adrenodoxin] + H2O [RHEA:34335]
Member: glucosylceramidase (EC 3.2.1.45); galactosylceramidase (EC 3.2.1.46). Genes: GBA1 (A0A5F9D9J9)
  a beta-D-glucosyl-(1<->1')-N-acylsphing-4-enine + cholesterol = cholesteryl 3-beta-D-glucoside + an N-acylsphing-4-enine [RHEA:58264]
  a beta-D-glucosyl-(1<->1')-N-acylsphing-4-enine + H2O = an N-acylsphing-4-enine + D-glucose [RHEA:13269]
  cholesteryl 3-beta-D-glucoside + H2O = cholesterol + D-glucose [RHEA:11956]
  1-(beta-D-galactosyl)-N-dodecanoylsphing-4-enine + cholesterol = cholesteryl 3-beta-D-galactoside + N-dodecanoylsphing-4-enine [RHEA:70255]
  beta-D-glucosyl-N-(9Z-octadecenoyl)-sphing-4E-enine + cholesterol = N-(9Z-octadecenoyl)-sphing-4-enine + cholesteryl 3-beta-D-glucoside [RHEA:58324]
  a beta-D-galactosyl-(1<->1')-N-acylsphing-4-enine + H2O = D-galactose + an N-acylsphing-4-enine [RHEA:14297]
  a beta-D-galactosyl-(1<->1')-N-acylsphing-4-enine + cholesterol = cholesteryl 3-beta-D-galactoside + an N-acylsphing-4-enine [RHEA:70235]
  beta-D-glucosyl-N-octanoylsphing-4E-enine + cholesterol = N-octanoylsphing-4-enine + cholesteryl 3-beta-D-glucoside [RHEA:70303]
  beta-D-glucosyl-(1<->1')-N-(15Z-tetracosenoyl)-sphing-4-enine + cholesterol = N-(15Z-tetracosenoyl)-sphing-4-enine + cholesteryl 3-beta-D-glucoside [RHEA:70315]
  a beta-D-xylosyl-(1<->1')-N-acylsphing-4-enine + cholesterol = cholesteryl 3-beta-D-xyloside + an N-acylsphing-4-enine [RHEA:70239]
  beta-D-glucosyl-N-dodecanoylsphing-4-enine + cholesterol = N-dodecanoylsphing-4-enine + cholesteryl 3-beta-D-glucoside [RHEA:70307]
  beta-D-glucosyl-(1<->1)-N-octadecanoylsphing-4-enine + cholesterol = cholesteryl 3-beta-D-glucoside + N-octadecanoylsphing-4-enine [RHEA:70311]
  beta-D-xylosyl-(1<->1')-N-(9Z-octadecenoyl)-sphing-4-enine + cholesterol = cholesteryl 3-beta-D-xyloside + N-(9Z-octadecenoyl)-sphing-4-enine [RHEA:70251]
Other members. Genes: LSM1 (G1SHQ4)
